# Carbohydrate metabolism > nucleotide sugar biosynthesis > UDP-L-arabinose biosynthesis > UDP-D-xylose 4-epimerase

Organism: Chenopodium quinoa
Source: MapMan bin assignment (PLAZA 5.0)

Genes assigned to this bin (2):
- AUR62042154
- LOC110739883 (UDP-arabinose 4-epimerase 1-like)

Identifier: 3.13.7.1
Parent bin: Carbohydrate metabolism > nucleotide sugar biosynthesis > UDP-L-arabinose biosynthesis
